Organism: Pseudoramibacter alactolyticus ATCC 23263. Proteins placed by automatic annotation (unreviewed entries).

Sub-pathway: (R)-pantoate from 3-methyl-2-oxobutanoate
Step 1 of 2: 3-methyl-2-oxobutanoate hydroxymethyltransferase (EC 2.1.2.11). Genes: panB (HMP0721_0369, E6MED6)
  (6R)-5,10-methylene-5,6,7,8-tetrahydrofolate + 3-methyl-2-oxobutanoate + H2O = 2-dehydropantoate + (6S)-5,6,7,8-tetrahydrofolate [RHEA:11824]

Sub-pathway: beta-alanine from L-aspartate
Step 1 of 1: aspartate 1-decarboxylase (EC 4.1.1.11). Genes: panD (HMP0721_0371, E6MED8)
  L-aspartate + H(+) = beta-alanine + CO2 [RHEA:19497]

Sub-pathway: (R)-pantothenate from (R)-pantoate and beta-alanine
Step 1 of 1: pantoate--beta-alanine ligase (AMP-forming) (EC 6.3.2.1). Genes: panC (HMP0721_0370, E6MED7)
  (R)-pantoate + beta-alanine + ATP = (R)-pantothenate + AMP + diphosphate + H(+) [RHEA:10912]

Pathway: (R)-pantothenate biosynthesis (cofactor biosynthesis) in Pseudoramibacter alactolyticus ATCC 23263.
